Organism: Eragrostis curvula
Source: MapMan bin assignment (PLAZA 5.0)

Genes assigned to this bin (1):
- EJB05_42076

MapMan bin: RNA processing > organelle machinery > pre-mRNA splicing > mitochondrial RNA splicing > splicing factor (SLO3)
Identifier: 16.11.4.2.6
Parent bin: RNA processing > organelle machinery > pre-mRNA splicing > mitochondrial RNA splicing
